Organism: Oryza brachyantha
Source: MapMan bin assignment (PLAZA 5.0)

Genes assigned to this bin (1):
- LOC102713474 (transcription initiation factor TFIID subunit 1)

MapMan bin: RNA biosynthesis > RNA polymerase II-dependent transcription > transcription co-activation > SAGA complex > SPT recruitment module > component HAF/TAF1
Identifier: 15.3.4.3.3.4
Parent bin: RNA biosynthesis > RNA polymerase II-dependent transcription > transcription co-activation > SAGA complex > SPT recruitment module
